Igdcc4
Organism: Rattus norvegicus (translated from human by orthology)
Evidence: text mining, prediction, high-throughput screens or automatic expansion of pathway diagrams; not curated as such by hand
Identifier: F7EL93

Text-mined or predicted regulation:
- Transcription factors without a cited paper, each regulates transcription of Igdcc4: A0A8I5ZMQ8, Egr1, Foxp1, Hnf4a, Tp53, Zfp263 [PAZAR, DoRothEA confidence D]; E2f6, Mbd3, Neurod1 [ReMap, DoRothEA confidence D]; Prdm14 [PAZAR, ReMap, DoRothEA confidence B]